Enterobacteria phage RB14
=========================

Carbohydrate-active enzymes of this genome, by CAZy family (locus or protein name [GenBank protein]).
Taxonomy ID: 197310
Lineage: Viruses; Duplodnaviria; Heunggongvirae; Uroviricota; Caudoviricetes; Pantevenvirales; Straboviridae; Tevenvirinae; Tequatrovirus; unclassified T4virus
Glycoside Hydrolases (GH) in 2 proteins; GlycosylTransferases (GT) in 1 proteins

GH24
  RB14ORF127 (E) [ACP30771.1]
  RB14ORF149 (5) [ACP30793.1]
GT72
  RB14ORF59 (A-gT) [ACP30703.1]